Aeromonas_bestiarum_S14_bc14_testmultiplegenomes (TheMEMOLab/SalmonMicrobialGenomeAtlas_SMGA): Pentose phosphate pathway
Organism: Aeromonas bestiarum
15 reactions and 15 genes.
The model file names no subsystems; reactions are grouped by the subsystem or pathway that their identifiers have in BiGG, VMH, KEGG or MetaCyc, so a group may be only a fragment of its pathway.

1. ATP D ribose 5 phosphotransferase (R_rxn00772), EC 2.7.1.15
   ATP + D-Ribose -> H+ + ADP + Alpha-D-Ribose 5-phosphate  (cytosol)
   Genes: Aeromonas_bestiarum_S14_bc14__testmultiplegenomes.RAST.CDS.2907

2. ATP D ribose 5 phosphate diphosphotransferase (R_rxn00770), EC 2.7.6.1
   ATP + Alpha-D-Ribose 5-phosphate <-> H+ + AMP + 5-Phospho-alpha-D-ribose 1-diphosphate  (cytosol)
   Genes: Aeromonas_bestiarum_S14_bc14__testmultiplegenomes.RAST.CDS.3889

3. D ribose 5 phosphate aldose ketose isomerase (R_rxn00777), EC 5.3.1.6
   Alpha-D-Ribose 5-phosphate <-> D-Ribulose 5-phosphate  (cytosol)
   Genes: Aeromonas_bestiarum_S14_bc14__testmultiplegenomes.RAST.CDS.3399 or Aeromonas_bestiarum_S14_bc14__testmultiplegenomes.RAST.CDS.3400 or Aeromonas_bestiarum_S14_bc14__testmultiplegenomes.RAST.CDS.3398

4. D Ribulose 5 phosphate 3 epimerase (R_rxn01116), EC 5.1.3.1
   D-Ribulose 5-phosphate <-> D-Xylulose 5-phosphate  (cytosol)
   Genes: Aeromonas_bestiarum_S14_bc14__testmultiplegenomes.RAST.CDS.3917

5. Sedoheptulose 7 phosphate D glyceraldehyde 3 phosphate glycolaldehyde transferase (R_rxn01200), EC 2.2.1.1
   Glyceraldehyde 3-phosphate + Sedoheptulose 7-phosphate <-> Alpha-D-Ribose 5-phosphate + D-Xylulose 5-phosphate  (cytosol)
   Genes: Aeromonas_bestiarum_S14_bc14__testmultiplegenomes.RAST.CDS.3857

6. D Ribose 1 5 phosphomutase (R_rxn00778), EC 5.4.2.2, 5.4.2.7
   Alpha-D-Ribose 5-phosphate -> Alpha-D-Ribose 1-phosphate  (cytosol)
   Genes: Aeromonas_bestiarum_S14_bc14__testmultiplegenomes.RAST.CDS.4430

7. ATP D Gluconate 6 phosphotransferase (R_rxn01275), EC 2.7.1.12
   ATP + D-Gluconate -> H+ + ADP + 6-Phospho-D-gluconate  (cytosol)
   Genes: Aeromonas_bestiarum_S14_bc14__testmultiplegenomes.RAST.CDS.784

8. 6 Phospho D gluconate hydro lyase2 dehydro 3 deoxy 6 phospho D gluconate forming (R_rxn01477), EC 4.2.1.12
   6-Phospho-D-gluconate -> H2O + 2-Dehydro-3-deoxy-D-gluconate 6-phosphate  (cytosol)
   Genes: Aeromonas_bestiarum_S14_bc14__testmultiplegenomes.RAST.CDS.785

9. 2 dehydro 3 deoxy D gluconate 6 phosphate D glyceraldehyde 3 phosphate lyase (R_rxn03884), EC 4.1.2.-, 4.1.2.14
   2-Dehydro-3-deoxy-D-gluconate 6-phosphate -> Pyruvate + Glyceraldehyde 3-phosphate  (cytosol)
   Genes: Aeromonas_bestiarum_S14_bc14__testmultiplegenomes.RAST.CDS.786

10. 2 deoxy D ribose 5 phosphate acetaldehyde lyase D glyceraldehyde 3 phosphate forming (R_rxn00784), EC 4.1.2.4
   2-Deoxy-D-ribose 5-phosphate <-> Acetaldehyde + Glyceraldehyde 3-phosphate  (cytosol)
   Genes: Aeromonas_bestiarum_S14_bc14__testmultiplegenomes.RAST.CDS.4432 or Aeromonas_bestiarum_S14_bc14__testmultiplegenomes.RAST.CDS.2100

11. sedoheptulose 7 phosphate D glyceraldehyde 3 phosphate glyceronetransferase (R_rxn01333), EC 2.2.1.2
   Glyceraldehyde 3-phosphate + Sedoheptulose 7-phosphate <-> D-Fructose 6-phosphate + D-Erythrose 4-phosphate  (cytosol)
   Genes: Aeromonas_bestiarum_S14_bc14__testmultiplegenomes.RAST.CDS.3875

12. 6 Phospho D gluconate hydro lyase2 dehydro 3 deoxy 6 phospho D gluconate forming (R_rxn15296), EC 4.2.1.12
   6-Phospho-D-gluconate -> H2O + 2-Dehydro-3-deoxy-D-galactonate 6-phosphate  (cytosol)
   Genes: Aeromonas_bestiarum_S14_bc14__testmultiplegenomes.RAST.CDS.785

13. 6 Phospho D glucono 1 5 lactone lactonohydrolase (R_rxn01476), EC 3.1.1.31
   H2O + 6-phospho-D-glucono-1,5-lactone -> H+ + 6-Phospho-D-gluconate  (cytosol)
   Genes: Aeromonas_bestiarum_S14_bc14__testmultiplegenomes.RAST.CDS.3788

14. 2 deoxy D ribose 1 phosphate 1 5 phosphomutase (R_rxn01986), EC 5.4.2.7
   2-Deoxy-D-ribose 1-phosphate <-> 2-Deoxy-D-ribose 5-phosphate  (cytosol)
   Genes: Aeromonas_bestiarum_S14_bc14__testmultiplegenomes.RAST.CDS.4430

15. R02750 (R_rxn01987), EC 2.7.1.15
   H+ + ADP + 2-Deoxy-D-ribose 5-phosphate <-> ATP + Deoxyribose  (cytosol)
   Genes: Aeromonas_bestiarum_S14_bc14__testmultiplegenomes.RAST.CDS.2907